UMP biosynthesis via de novo pathway in Paenibacillus xylanivorans

Class: Pyrimidine metabolism. Proteins placed by automatic annotation (unreviewed entries).

Sub-pathway: (S)-dihydroorotate from bicarbonate
Step 1 of 3: carbamoyl-phosphate synthase (glutamine-hydrolyzing) (EC 6.3.5.5); glutaminase (EC 3.5.1.2). Genes: carA (AMS66_29585, A0A0M9BHZ8)
  hydrogencarbonate + L-glutamine + 2 ATP + H2O = carbamoyl phosphate + L-glutamate + 2 ADP + phosphate + 2 H(+) [RHEA:18633]
  L-glutamine + H2O = L-glutamate + NH4(+) [RHEA:15889]
Step 1 of 3: carbamoyl-phosphate synthase (glutamine-hydrolyzing) (EC 6.3.5.5); carbamoyl-phosphate synthase (ammonia) (EC 6.3.4.16). Genes: carB (AMS66_29590, A0A0N0C2A8)
  hydrogencarbonate + L-glutamine + 2 ATP + H2O = carbamoyl phosphate + L-glutamate + 2 ADP + phosphate + 2 H(+) [RHEA:18633]
  hydrogencarbonate + NH4(+) + 2 ATP = carbamoyl phosphate + 2 ADP + phosphate + 2 H(+) [RHEA:18029]
Step 2 of 3: aspartate carbamoyltransferase (EC 2.1.3.2). Genes: pyrB (AMS66_29575, A0A0N0C294)
  carbamoyl phosphate + L-aspartate = N-carbamoyl-L-aspartate + phosphate + H(+) [RHEA:20013]
Step 3 of 3: dihydroorotase (EC 3.5.2.3). Genes: pyrC (AMS66_29580, A0A0M9BJH2)
  (S)-dihydroorotate + H2O = N-carbamoyl-L-aspartate + H(+) [RHEA:24296]

Sub-pathway: orotate from (S)-dihydroorotate (quinone route)
Step 1 of 1: dihydroorotate dehydrogenase (quinone) (EC 1.3.5.2); dihydroorotate dehydrogenase (NAD(+)) (EC 1.3.1.14). Genes: pyrD (AMS66_26570, A0A0M9BL82)
  (S)-dihydroorotate + a quinone = orotate + a quinol [RHEA:30187]
  (S)-dihydroorotate + NAD(+) = orotate + NADH + H(+) [RHEA:13513]

Sub-pathway: UMP from orotate
Step 1 of 2: orotate phosphoribosyltransferase (EC 2.4.2.10). Genes: pyrE (AMS66_29600, A0A0M9BJ99)
  orotidine 5'-phosphate + diphosphate = orotate + 5-phospho-alpha-D-ribose 1-diphosphate [RHEA:10380]
Step 2 of 2: orotidine-5'-phosphate decarboxylase (EC 4.1.1.23). Genes: pyrF (AMS66_29595, A0A0N0C2A0)
  orotidine 5'-phosphate + H(+) = UMP + CO2 [RHEA:11596]
